L-isoleucine biosynthesis in Cytobacillus firmus

Class: Amino-acid biosynthesis. Proteins placed by automatic annotation (unreviewed entries).

Sub-pathway: 2-oxobutanoate from L-threonine
Step 1 of 1: threonine ammonia-lyase (EC 4.3.1.19). Genes: ilvA (DFO70_112149, A0A366JMP1)
  L-threonine = 2-oxobutanoate + NH4(+) [RHEA:22108]

Sub-pathway: L-isoleucine from 2-oxobutanoate
Step 1 of 4: acetolactate synthase (EC 2.2.1.6). Genes: DFO70_105184 (A0A366JWQ1), DFO70_105185 (A0A366JY98)
  2 pyruvate + H(+) = (2S)-2-acetolactate + CO2 [RHEA:25249]
Step 2 of 4: ketol-acid reductoisomerase (NADP(+)) (EC 1.1.1.86); ketol-acid reductoisomerase [NAD(P)(+)] (EC 1.1.1.383). Genes: ilvC (DFO70_105186, A0A366JYM4)
  (2R)-2,3-dihydroxy-3-methylbutanoate + NADP(+) = (2S)-2-acetolactate + NADPH + H(+) [RHEA:22068]
  (2R,3R)-2,3-dihydroxy-3-methylpentanoate + NADP(+) = (S)-2-ethyl-2-hydroxy-3-oxobutanoate + NADPH + H(+) [RHEA:13493]
Step 3 of 4: dihydroxy-acid dehydratase (EC 4.2.1.9). Genes: ilvD (DFO70_112130, A0A366JMX0)
  (2R,3R)-2,3-dihydroxy-3-methylpentanoate = (S)-3-methyl-2-oxopentanoate + H2O [RHEA:27694]
  (2R)-2,3-dihydroxy-3-methylbutanoate = 3-methyl-2-oxobutanoate + H2O [RHEA:24809]
Step 4 of 4: branched-chain-amino-acid transaminase (EC 2.6.1.42). Genes: DFO70_101120 (A0A366K3H7)
  L-isoleucine + 2-oxoglutarate = (S)-3-methyl-2-oxopentanoate + L-glutamate [RHEA:24801]
  L-leucine + 2-oxoglutarate = 4-methyl-2-oxopentanoate + L-glutamate [RHEA:18321]
  L-valine + 2-oxoglutarate = 3-methyl-2-oxobutanoate + L-glutamate [RHEA:24813]
